Organism: Cardamine hirsuta
Source: MapMan bin assignment (PLAZA 5.0)

Genes assigned to this bin (1):
- CARHR210480

MapMan bin: RNA biosynthesis > RNA polymerase II-dependent transcription > transcription co-activation > MEDIATOR complex > middle module > component MED4
Identifier: 15.3.4.4.2.1
Parent bin: RNA biosynthesis > RNA polymerase II-dependent transcription > transcription co-activation > MEDIATOR complex > middle module
